Organism: Mus musculus
Source: Rat Genome Database disease ontology annotations
Evidence codes: ISO sequence orthology

Genes annotated directly (2):
- Notch1 (notch 1): ISO from ClinVar PMID:26893459
- Grcc10 (gene rich cluster, C10 gene): ISO from ClinVar PMID:21937992

Disease: Microphthalmia and Mental Deficiency
Identifier: DOID:9005173
Synonyms: colobomatous microphthalmia; microphthalmos, severe mental retardation, and spastic cerebral palsy; Pinsky DiGeorge Harley syndrome
Parent terms: is a intellectual disability; is a microphthalmia; is a microcephaly; is a coloboma; is a Metabolic Brain Diseases, Inborn; is a Corneal Opacity
